ADGRF1
Organism: Homo sapiens

Predicted complexes listed under this subunit:
ADGRF1, LYPD1 [hu.MAP3]
SPINK7, ADGRF1, LYPD1 [hu.MAP3]
ADGRF1, KIAA1586, P2RX2 [hu.MAP3]
WNT9A, ZNF77, ADGRF1, OIT3 [hu.MAP3]